Glycine, serine, alanine, and threonine metabolism in Acinetobacter bouvetii DSM 14964 CIP 107468
Subsystem of EMBL GEMs Acinetobacter bouvetii DSM 14964 CIP 107468, a genome-scale metabolic model of Acinetobacter bouvetii DSM 14964 CIP 107468. It holds 3 reactions and 2 genes.
The model file names no subsystems; reactions are grouped by the subsystem or pathway that their identifiers have in BiGG, VMH, KEGG or MetaCyc, so a group may be only a fragment of its pathway.

reaction | equation | compartment | EC | gene rule | PMID
HSDx | L-Homoserine + NAD+ ⇌ L-Aspartate 4-semialdehyde + H+ + NADH | cytosol | 1.1.1.3 | WP_026253401.1 | -
THRA2i: L-allo-Threonine Aldolase | L-Allo-threonine → Acetaldehyde + Glycine | cytosol | 4.1.2.5 | WP_005011075.1 | -
THRAi: Threonine aldolase | L-Threonine → Acetaldehyde + Glycine | cytosol | 4.1.2.5 | WP_005011075.1 | -